Organism: Pisum sativum
Source: MapMan bin assignment (PLAZA 5.0)

Genes assigned to this bin (1):
- Psat1g023160

MapMan bin: Cell cycle organisation > mitosis and meiosis > meiotic recombination > meiotic double strand break processing > regulatory protein for RAD50 nuclear import (PHS1)
Identifier: 13.3.5.3.2
Parent bin: Cell cycle organisation > mitosis and meiosis > meiotic recombination > meiotic double strand break processing
